# Protein translocation > peroxisome > importomer translocation system > cargo-receptor docking complex > component Pex13

Organism: Pisum sativum
Source: MapMan bin assignment (PLAZA 5.0)

Genes assigned to this bin (1):
- Psat5g291600

Identifier: 23.4.1.2.1
Parent bin: Protein translocation > peroxisome > importomer translocation system > cargo-receptor docking complex
